A KEGG organism pathway
Organism: Hartmannibacter diazotrophicus (Prokaryotes > Bacteria > Alphaproteobacteria > Hartmannibacter)
Derived from the reference map by orthology, which does not show that the pathway is active here.

## Genes
- ldc_1 (HDIA_2192): Lysine/ornithine decarboxylase [K01581; EC 4.1.1.17]
- ldc_2 (HDIA_4117): Lysine/ornithine decarboxylase [K01581; EC 4.1.1.17]
- petA (HDIA_2999): Ubiquinol-cytochrome c reductase iron-sulfur subunit [K00411; EC 7.1.1.8]

Name of this pathway: Efferocytosis - Hartmannibacter diazotrophicus
KEGG pathway hdi04148
Class: Cellular Processes > Transport and catabolism
